Organism: Trichophyton tonsurans CBS 112818. Proteins placed by automatic annotation (unreviewed entries).

Sub-pathway: L-glutamate from L-proline
Step 2 of 2: L-glutamate gamma-semialdehyde dehydrogenase (EC 1.2.1.88). Genes: TESG_03065 (F2RWB9), TESG_05612 (F2S3T2)
  L-glutamate 5-semialdehyde + NAD(+) + H2O = L-glutamate + NADH + 2 H(+) [RHEA:30235]

Pathway: L-proline degradation into L-glutamate (amino-acid degradation) in Trichophyton tonsurans CBS 112818.
